UDP-N-acetyl-alpha-D-glucosamine biosynthesis in Rahnella aquatilis CIP 78.65 = ATCC 33071

Class: Nucleotide-sugar biosynthesis. Proteins placed by automatic annotation (unreviewed entries).

Sub-pathway: UDP-N-acetyl-alpha-D-glucosamine from N-acetyl-alpha-D-glucosamine 1-phosphate
Step 1 of 1: UDP-N-acetylglucosamine diphosphorylase (EC 2.7.7.23); glucosamine-1-phosphate N-acetyltransferase (EC 2.3.1.157). Genes: glmU (Rahaq2_4544, H2IZ12)
  N-acetyl-alpha-D-glucosamine 1-phosphate + UTP + H(+) = UDP-N-acetyl-alpha-D-glucosamine + diphosphate [RHEA:13509]
  alpha-D-glucosamine 1-phosphate + acetyl-CoA = N-acetyl-alpha-D-glucosamine 1-phosphate + CoA + H(+) [RHEA:13725]
